Organism: Spirodela polyrhiza
Source: MapMan bin assignment (MapMan store resource 545)

Genes assigned to this bin (1):
- spipo15g0026000

MapMan bin: Coenzyme metabolism > iron-sulfur cluster assembly machinery > plastidial SUF system > transfer phase > assembly factor (COG0354p/IBA57.2)
Identifier: 7.11.1.2.4
Parent bin: Coenzyme metabolism > iron-sulfur cluster assembly machinery > plastidial SUF system > transfer phase
